# External stimuli response > pathogen > pattern-triggered immunity (PTI) network > bacterial elicitor response > protein kinase (PCRK)

Organism: Beta vulgaris
Source: MapMan bin assignment (PLAZA 5.0)

Genes assigned to this bin (2):
- EL10Ac7g16027
- EL10Ac7g16559

Identifier: 26.9.1.1.3
Parent bin: External stimuli response > pathogen > pattern-triggered immunity (PTI) network > bacterial elicitor response
